A KEGG organism pathway
Organism: Carya illinoinensis (pecan) (Eukaryotes > Plants > Eudicots > Walnut family)
Genes are placed on KEGG's reference pathway by orthology. The organism may not use every step.

[Reactions]
  Phosphatidylcholine <=> Arachidonate. Phosphatidylcholine + H2O <=> 1-Acyl-sn-glycero-3-phosphocholine + Arachidonate (R01317, EC 3.1.1.4). Catalysed by secretory phospholipase A2: 122310206, 122312401, 122314063; TAG lipase / steryl ester hydrolase / phospholipase A2 / LPA acyltransferase: 122279149, 122275268.
  Prostaglandin H2 <=> Prostaglandin E2 (R02265, EC 5.3.99.3). Catalysed by microsomal prostaglandin-E synthase 2: 122295364, 122315402.
  Prostaglandin E2 => Prostaglandin F2alpha. Prostaglandin F2alpha + NADP+ <=> Prostaglandin E2 + NADPH + H+ (R02581, EC 1.1.1.184, 1.1.1.189). Catalysed by carbonyl reductase 1: 122294841, 122281606, 122302943.
  Leukotriene A4 => Leukotriene B4. Leukotriene A4 + H2O <=> Leukotriene B4 (R03057, EC 3.3.2.6). Catalysed by leukotriene-A4 hydrolase: 122289820.
  Leukotriene C4 => Leukotriene D4. Leukotriene C4 + H2O <=> Leukotriene D4 + L-Glutamate (R09875, EC 3.4.19.14). Catalysed by gamma-glutamyltranspeptidase / glutathione hydrolase / leukotriene-C4 hydrolase: 122304410, 122308105, 122308222.

The pathway described above: Arachidonic acid metabolism - Carya illinoinensis (pecan)
KEGG pathway cill00590
Class: Metabolism > Lipid metabolism
